# Coenzyme metabolism > NAD/NADP biosynthesis > Preiss-Handler salvage pathway > nicotinamidase (NIC)

Organism: Citrus clementina
Source: MapMan bin assignment (PLAZA 5.0)

Genes assigned to this bin (3):
- LOC18037299 (nicotinamidase 1)
- LOC18034819 (nicotinamidase 1)
- LOC18045652 (nicotinamidase 2)

Identifier: 7.9.2.1
Parent bin: Coenzyme metabolism > NAD/NADP biosynthesis > Preiss-Handler salvage pathway
